Pathway: Bacterial secretion system - Idiomarina loihiensis GSL 199
KEGG pathway ili03070
Organism: Idiomarina loihiensis GSL 199 (Prokaryotes > Bacteria > other Gammaproteobacteria > Idiomarina)
Projected from a reference pathway through KEGG orthologs, so not all of it need apply to this organism.
Class: Environmental Information Processing > Membrane transport

Gram-negative bacteria secrete a wide range of proteins whose functions include biogenesis of organelles, such as pilli and flagella, nutrient acquisition, virulence, and efflux of drugs and other toxins. Six distinct secretion systems have been shown to mediate protein export through the inner and outer membranes of Gram-negative bacteria. These pathways are highly conserved throughout the Gram-negative bacterial species. In Gram-positive bacteria, secreted proteins are commonly translocated across the single membrane by the Sec pathway or the two-arginine (Tat) pathway.

Genes
tolC (K734_09855): outer membrane channel protein [K12340]
K734_10200: general secretion pathway protein D [K02453]
K734_10205: Type II secretory pathway, component PulC [K02452]
K734_10190: Type II secretory pathway, component PulF [K02455]
K734_10185: Type II secretory pathway, pseudopilin PulG [K02456]
K734_10180: Type II secretory pathway, component PulH [K02457]
K734_10175: Type II secretory pathway, pseudopilin PulG-like protein [K02458]
K734_10170: Type II secretory pathway, component PulJ [K02459]
K734_10165: Type II secretory pathway, component PulK [K02460]
K734_10160: Type II secretory pathway, component PulL [K02461]
K734_10155: Type II secretory pathway, component PulM [K02462]
K734_10195: Type II secretory pathway, ATPase PulE-like protein [K02454; EC 7.4.2.8]
secD (K734_10820): preprotein translocase subunit SecD [K03072]
K734_10815: preprotein translocase subunit SecF [K03074]
secE (K734_01700): preprotein translocase subunit SecE [K03073]
K734_04880: biopolymer transport protein [K03075]
secY (K734_09545): preprotein translocase subunit SecY [K03076]
yajC (K734_10825): preprotein translocase subunit YajC [K03210]
K734_13270: preprotein translocase subunit YidC [K03217]
K734_02230: preprotein translocase subunit SecA [K03070; EC 7.4.2.8]
K734_01130: Signal recognition particle GTPase [K03110]
K734_01175: preprotein translocase subunit SecB [K03071]
K734_08700: Signal recognition particle GTPase [K03106; EC 3.6.5.4]
K734_06215: Sec-independent protein secretion pathway protein [K03116]
K734_11930: Sec-independent protein secretion pathway protein [K03116]
K734_11925: Sec-independent protein secretion pathway protein [K03117]
K734_11920: Sec-independent protein secretion pathway component TatC [K03118]
